Pentose phosphate pathway in Acanthamoeba castellanii str. Neff

Class: Carbohydrate degradation. Proteins placed by automatic annotation (unreviewed entries).

Sub-pathway: D-ribose 5-phosphate from D-ribulose 5-phosphate (non-oxidative stage)
Step 1 of 1: ribose-5-phosphate isomerase (EC 5.3.1.6). Genes: ACA1_149380 (L8HC48)
  aldehydo-D-ribose 5-phosphate = D-ribulose 5-phosphate [RHEA:14657]

Sub-pathway: D-glyceraldehyde 3-phosphate and beta-D-fructose 6-phosphate from D-ribose 5-phosphate and D-xylulose 5-phosphate (non-oxidative stage)
Step 2 of 3: transaldolase (EC 2.2.1.2). Genes: ACA1_263160 (L8H436)
  D-sedoheptulose 7-phosphate + D-glyceraldehyde 3-phosphate = D-erythrose 4-phosphate + beta-D-fructose 6-phosphate [RHEA:17053]

Sub-pathway: D-ribulose 5-phosphate from D-glucose 6-phosphate (oxidative stage)
Step 1 of 3: glucose-6-phosphate dehydrogenase (NADP(+)) (EC 1.1.1.49); glucose-6-phosphate dehydrogenase [NAD(P)(+)] (EC 1.1.1.363). Genes: ACA1_383710 (L8GW58), ACA1_158530 (L8HBJ1)
  D-glucose 6-phosphate + NADP(+) = 6-phospho-D-glucono-1,5-lactone + NADPH + H(+) [RHEA:15841]
Step 2 of 3: 6-phosphogluconolactonase (EC 3.1.1.31). Genes: ACA1_295600 (L8HIP4)
  6-phospho-D-glucono-1,5-lactone + H2O = 6-phospho-D-gluconate + H(+) [RHEA:12556]
Step 3 of 3: phosphogluconate dehydrogenase (NADP(+)-dependent, decarboxylating) (EC 1.1.1.44). Genes: ACA1_191560 (L8GP85), ACA1_398190 (L8HDP8)
  6-phospho-D-gluconate + NADP(+) = D-ribulose 5-phosphate + CO2 + NADPH [RHEA:10116]
